A KEGG organism pathway
Organism: Mucilaginibacter ginsenosidivorax (Prokaryotes > Bacteria > Bacteroidota > Mucilaginibacter)
Derived from the reference map by orthology, which does not show that the pathway is active here.

Reaction sequence 1
(1) D-Galacturonate <=> D-Tagaturonate (R01983, EC 5.3.1.12). Catalysed by glucuronate isomerase: uxaC (FSB76_31635).
(2) D-Tagaturonate => D-Altronate. D-Altronate + NAD+ <=> D-Tagaturonate + NADH + H+ (R02555, EC 1.1.1.58). Catalysed by tagaturonate reductase: FSB76_02130.
(3) D-Altronate => 2-Dehydro-3-deoxy-D-gluconate. D-Altronate <=> 2-Dehydro-3-deoxy-D-gluconate + H2O (R01540, EC 4.2.1.7). Catalysed by altronate hydrolase: FSB76_02125, FSB76_26950.
(4) 2-Dehydro-3-deoxy-D-gluconate <=> 2-Dehydro-3-deoxy-6-phospho-D-gluconate. ATP + 2-Dehydro-3-deoxy-D-gluconate <=> ADP + 2-Dehydro-3-deoxy-6-phospho-D-gluconate (R01541, EC 2.7.1.45). Catalysed by 2-dehydro-3-deoxygluconokinase: FSB76_31630.
(5) 2-Dehydro-3-deoxy-6-phospho-D-gluconate <=> Pyruvate + D-Glyceraldehyde 3-phosphate. 2-Dehydro-3-deoxy-6-phospho-D-gluconate <=> D-Glyceraldehyde 3-phosphate + Pyruvate (R05605, EC 4.1.2.14). Catalysed by 2-dehydro-3-deoxyphosphogluconate aldolase / (4S)-4-hydroxy-2-oxoglutarate aldolase: FSB76_31625.

Further reactions
  UDP-glucose <=> UDP-glucuronate. UDP-glucose + H2O + 2 NAD+ <=> UDP-glucuronate + 2 NADH + 2 H+ (R00286, EC 1.1.1.22). Catalysed by UDPglucose 6-dehydrogenase: FSB76_12025.
  D-Xylulose <=> D-Xylulose 5-phosphate. ATP + D-Xylulose <=> ADP + D-Xylulose 5-phosphate (R01639, EC 2.7.1.17). Catalysed by xylulokinase: FSB76_31655.
  D-Glucuronate <=> D-Fructuronate (R01482, EC 5.3.1.12). Catalysed by glucuronate isomerase: uxaC.
  D-Mannonate <=> 2-Dehydro-3-deoxy-D-gluconate. D-Mannonate <=> 2-Dehydro-3-deoxy-D-gluconate + H2O (R05606, EC 4.2.1.8). Catalysed by mannonate dehydratase: uxuA (FSB76_11120), uxuA (FSB76_31640).
  3-Dehydro-L-gulonate <=> (4R,5S)-4,5,6-Trihydroxy-2,3-dioxohexanoate. 3-Dehydro-L-gulonate + NAD+ <=> (4R,5S)-4,5,6-Trihydroxy-2,3-dioxohexanoate + NADH + H+ (R02637, EC 1.1.1.130). Catalysed by 3-dehydro-L-gulonate 2-dehydrogenase: FSB76_05645.
  3-Dehydro-L-gulonate <=> (4R,5S)-4,5,6-Trihydroxy-2,3-dioxohexanoate. 3-Dehydro-L-gulonate + NADP+ <=> (4R,5S)-4,5,6-Trihydroxy-2,3-dioxohexanoate + NADPH + H+ (R02639, EC 1.1.1.130). Catalysed by 3-dehydro-L-gulonate 2-dehydrogenase: FSB76_05645.
  L-Xylulose <=> L-Lyxose (R01906, EC 5.3.1.-). Catalysed by L-rhamnose isomerase / sugar isomerase: FSB76_25195.
  2-Dehydro-3-deoxy-D-xylonate => 2,5-Dioxopentanoate. 2-Dehydro-3-deoxy-D-xylonate <=> 2,5-Dioxopentanoate + H2O (R09186, EC 4.2.1.141). Catalysed by 2-dehydro-3-deoxy-D-arabinonate dehydratase: FSB76_02295, FSB76_16455.
  2,5-Dioxopentanoate => 2-Oxoglutarate. 2,5-Dioxopentanoate + NADP+ + H2O <=> 2-Oxoglutarate + NADPH + H+ (R00264, EC 1.2.1.26). Catalysed by 2,5-dioxopentanoate dehydrogenase: FSB76_17200.
  D-Xylose <=> D-Xylulose (R01432, EC 5.3.1.5). Catalysed by xylose isomerase: xylA (FSB76_31650).
  Xylitol => D-Xylose. Xylitol + Oxygen <=> D-Xylose + Hydrogen peroxide (R07152, EC 1.1.3.41). Catalysed by alditol oxidase: FSB76_09950.
  5-Dehydro-4-deoxy-D-glucuronate <=> (4S)-4,6-Dihydroxy-2,5-dioxohexanoate (R04383, EC 5.3.1.17). Catalysed by 4-deoxy-L-threo-5-hexosulose-uronate ketol-isomerase: kduI (FSB76_06245).
  4-Deoxy-L-threo-hex-4-enopyranuronate <=> 5-Dehydro-4-deoxy-D-glucuronate (R13196, EC 4.2.99.25). Catalysed by unsaturated pyranuronate lyase: FSB76_04255, FSB76_31010.
  D-Ribulose 5-phosphate <=> D-Xylulose 5-phosphate (R01529, EC 5.1.3.1). Catalysed by ribulose-phosphate 3-epimerase: FSB76_31515.
  D-Ribulose <=> D-Ribulose 5-phosphate. ATP + D-Ribulose <=> ADP + D-Ribulose 5-phosphate (R01526, EC 2.7.1.16). Catalysed by L-ribulokinase: FSB76_17975.
  L-Arabinose <=> L-Ribulose (R01761, EC 5.3.1.4). Catalysed by L-arabinose isomerase: FSB76_10270, araA (FSB76_17960), FSB76_22355.
  L-Ribulose <=> L-Ribulose 5-phosphate. ATP + L-Ribulose <=> ADP + L-Ribulose 5-phosphate (R02439, EC 2.7.1.16). Catalysed by L-ribulokinase: FSB76_17975.
  L-Ribulose 5-phosphate <=> D-Xylulose 5-phosphate (R05850, EC 5.1.3.4). Catalysed by L-ribulose-5-phosphate 4-epimerase: FSB76_17970.

Name of this pathway: Pentose and glucuronate interconversions - Mucilaginibacter ginsenosidivorax
KEGG pathway mgk00040
Class: Metabolism > Carbohydrate metabolism

Modules complete in this genome
  Galacturonate degradation, bacteria, galacturonate => pyruvate + glyceraldehyde-3P (M00631)
